A KEGG organism pathway
Organism: Arthrobacter sulfonylureivorans (Prokaryotes > Bacteria > Actinomycetota > Arthrobacter)
Genes are placed on KEGG's reference pathway by orthology. The organism may not use every step.

Reactions
* 7-Methyl-3-oxo-6-octenoyl-CoA => 5-Methylhex-4-enoyl-CoA. 7-Methyl-3-oxo-6-octenoyl-CoA + CoA <=> 5-Methylhex-4-enoyl-CoA + Acetyl-CoA (R08091, EC 2.3.1.16). Catalysed by acetyl-CoA acyltransferase: MNQ99_11550.
* 5-Methyl-3-oxo-4-hexenoyl-CoA => 3-Methylcrotonyl-CoA. 5-Methyl-3-oxo-4-hexenoyl-CoA + CoA <=> 3-Methylcrotonyl-CoA + Acetyl-CoA (R08095, EC 2.3.1.16). Catalysed by acetyl-CoA acyltransferase: MNQ99_11550.

Name of this pathway: Pinene, camphor and geraniol degradation - Arthrobacter sulfonylureivorans
KEGG pathway asuf00907
Class: Metabolism > Metabolism of terpenoids and polyketides
